External stimuli response > pathogen > effector-triggered immunity (ETI) network > EDS1-PAD4/SAG101 signalling heterodimers > component PAD4
Lotus japonicus, MapMan bin assignment (PLAZA 5.0)

Identifier: 26.9.2.4.2
Parent bin: External stimuli response > pathogen > effector-triggered immunity (ETI) network > EDS1-PAD4/SAG101 signalling heterodimers

Genes assigned to this bin (1):
- Lj4g0000059
